# Weissella cibaria JW15

Carbohydrate-active enzymes of this genome, by CAZy family (locus or protein name [GenBank protein]).
Taxonomy ID: 137591
Lineage: cellular organisms; Bacteria; Bacillati; Bacillota; Bacilli; Lactobacillales; Lactobacillaceae; Weissella
Glycoside Hydrolases (GH) in 30 proteins; GlycosylTransferases (GT) in 33 proteins; Carbohydrate Esterases (CE) in 1 proteins; Carbohydrate-Binding Modules (CBM) in 10 proteins

GH1
  HUW87_10485 [UNW40636.1]
  HUW87_05285 [UNW39708.1]
  HUW87_00205 [UNW38804.1]
  HUW87_11570 [UNW40821.1]
  HUW87_05270 [UNW39705.1]
  HUW87_00210 [UNW38805.1]
  HUW87_07130 [UNW40027.1]
  HUW87_01085 [UNW38952.1]
GH2
  HUW87_07185 [UNW40038.1]
GH3
  HUW87_03530 [UNW39391.1]
GH8
  HUW87_02000 [UNW39114.1]
GH13
  HUW87_03015 [UNW39297.1]
  HUW87_00445 (fragment) [UNW38839.1]
GH25
  HUW87_08535 [UNW40285.1]
  HUW87_07855 [UNW40163.1]
  HUW87_05115 [UNW39675.1]
GH31
  HUW87_11655 (YicI) [UNW40836.1]
GH32
  HUW87_06300 [UNW39875.1]
GH43
  HUW87_01905 [UNW39099.1]
GH43+CBM91
  HUW87_00540 [UNW38858.1]
GH65
  HUW87_12080 [UNW40992.1]
  HUW87_10245 [UNW40591.1]
GH70
  HUW87_06710 [UNW39952.1]
GH73
  HUW87_07805 [UNW40153.1]
  HUW87_06805 [UNW39970.1]
  HUW87_04360 [UNW39529.1]
  HUW87_07865 [UNW40165.1]
GH170
  HUW87_00495 [UNW38849.1]
GHnc
  HUW87_07760 [UNW40144.1]
GT2
  HUW87_07795 [UNW40151.1]
  HUW87_00240 [UNW38811.1]
  HUW87_08095 [UNW40206.1]
  HUW87_07590 [UNW40114.1]
  HUW87_07780 [UNW40148.1]
  HUW87_07785 [UNW40149.1]
  HUW87_07605 [UNW40117.1]
  HUW87_02055 (fragment) [UNW39124.1]
  HUW87_01645 [UNW39057.1]
  HUW87_04635 (fragment) [UNW39582.1]
  HUW87_07940 [UNW40179.1]
  HUW87_01995 [UNW39113.1]
GT4
  HUW87_11525 [UNW40812.1]
  HUW87_04875 [UNW39628.1]
  HUW87_11850 [UNW40967.1]
  HUW87_03920 (fragment) [UNW39464.1]
  HUW87_10400 [UNW40619.1]
  HUW87_03915 [UNW39463.1]
  HUW87_07615 [UNW40118.1]
  HUW87_09460 [UNW40446.1]
  HUW87_11855 [UNW40864.1]
  HUW87_10390 [UNW40617.1]
  HUW87_09455 [UNW40445.1]
GT5
  HUW87_00455 (GlgA) [UNW38841.1]
GT28
  HUW87_04700 (MurG) [UNW39595.1]
GT35
  HUW87_00450 [UNW38840.1]
GT51
  HUW87_01195 [UNW38972.1]
  HUW87_06900 [UNW39986.1]
  HUW87_08295 [UNW40241.1]
GT111
  HUW87_07825 [UNW40157.1]
GT113
  HUW87_10380 [UNW40615.1]
GT119
  HUW87_06635 [UNW39937.1]
  HUW87_10925 [UNW40707.1]
CE9
  HUW87_10875 (NagA) [UNW40699.1]
CBM48+GH13
  HUW87_00470 (GlgB) [UNW38844.1]
CBM50
  HUW87_04425 [UNW39541.1]
  HUW87_08200 [UNW40224.1]
  HUW87_05170 [UNW39686.1]
  HUW87_09905 [UNW40949.1]
  HUW87_03465 [UNW39379.1]
  HUW87_03455 [UNW39377.1]
  HUW87_03460 [UNW39378.1]
CBM50+CBM50
  HUW87_03325 [UNW39351.1]